A KEGG organism pathway
Organism: Niastella koreensis (Prokaryotes > Bacteria > Bacteroidota > Niastella)
Genes are placed on KEGG's reference pathway by orthology. The organism may not use every step.

Reaction sequence 1
1) Nitrate => Nitrite. Nitrite + H2O + 2 Oxidized ferredoxin <=> Nitrate + 2 Reduced ferredoxin (R00791, EC 1.7.7.2). Catalysed by ferredoxin-nitrate reductase: Niako_5319.
2) Nitrite => Ammonia. Ammonia + 3 NAD+ + 2 H2O <=> Nitrite + 3 NADH + 3 H+ (R00787, EC 1.7.1.15). Catalysed by nitrite reductase (NADH) large subunit: Niako_5323; nitrite reductase (NADH) small subunit: Niako_5322.

Further reactions
- Nitrous oxide => Nitrogen. Nitrogen + 2 Ferricytochrome c + H2O <=> Nitrous oxide + 2 Ferrocytochrome c + 2 H+ (R02804, EC 1.7.2.4). Catalysed by nitrous-oxide reductase: Niako_5286.
- Ammonia => L-Glutamine. ATP + L-Glutamate + Ammonia <=> ADP + Orthophosphate + L-Glutamine (R00253, EC 6.3.1.2). Catalysed by glutamine synthetase: Niako_4718.
- L-Glutamate <=> Ammonia. L-Glutamate + NAD+ + H2O <=> 2-Oxoglutarate + Ammonia + NADH + H+ (R00243, EC 1.4.1.3). Catalysed by glutamate dehydrogenase (NAD(P)+): Niako_5035.
- L-Glutamate <=> Ammonia. L-Glutamate + NADP+ + H2O <=> 2-Oxoglutarate + Ammonia + NADPH + H+ (R00248, EC 1.4.1.13, 1.4.1.3). Catalysed by glutamate dehydrogenase (NAD(P)+): Niako_5035; glutamate synthase (NADPH) large chain: Niako_0108; glutamate synthase (NADPH) small chain: Niako_0109.
- L-Glutamine => L-Glutamate. 2 L-Glutamate + NADP+ <=> L-Glutamine + 2-Oxoglutarate + NADPH + H+ (R00114, EC 1.4.1.13). Catalysed by glutamate synthase (NADPH) large chain: Niako_0108; glutamate synthase (NADPH) small chain: Niako_0109.
- CO2 => HCO3-. HCO3- + H+ <=> CO2 + H2O (R10092, EC 4.2.1.1). Catalysed by carbonic anhydrase: Niako_0045, Niako_2022, Niako_3370, Niako_6657.
- HCO3- + Cyanate => Carbamate. Cyanate + H+ + HCO3- <=> CO2 + Carbamate (R03546, EC 4.2.1.104). Catalysed by cyanate lyase: Niako_3369.
- 2-Nitropropane => Nitrite. Ethylnitronate + Oxygen + Reduced FMN <=> Acetaldehyde + Nitrite + FMN + H2O (R00025, EC 1.13.12.16). Catalysed by nitronate monooxygenase: Niako_6820.

Other genes on the map
- Niako_5320: major facilitator superfamily MFS_1 [K02575]

Name of this pathway: Nitrogen metabolism - Niastella koreensis
KEGG pathway nko00910
Class: Metabolism > Energy metabolism
